LYST: predicted functional interactions
Reactome functional interaction network. Organism: Homo sapiens.

LYST has a predicted functional interaction (classifier score) with VTA1 (0.89).